# N-Oxide Electron Transfer (SMP0645361)

Organism: Escherichia coli (strain SE11)
Category: Metabolite Pathway / Metabolic
Propagated by homology from SMP0001903

## Description
The pathway can start in various spots. First step in this case starts with NADH interacting with a menaquinone oxidoreductase resulting in the release of a NADH and a hydrogen Ion, at the same time in the inner membrane a menaquinone interacts with 2 electrons and 2 hydrogen ions thus releasing a menaquinol. This allows for 4 hydrogen ions to be transferred from the cytosol to the periplasmic space. The menaquinol then interacts with a trimethylamine N-oxide reductase resulting in the release of 2 hydrogen ion and 2 electrons. At the same time trimethylamine N-oxide and 3 hydrogen ions interact with the enzyme trimethylamine N-oxide reductase resulting in the release of a trimethylamine and a water molecule, this reaction happening in the periplasmic space. The second set of reactions starts with a hydrogen interacting with a menaquinone oxidoreductase resulting in the release of two electrons being released into the inner membrane which then react with with 2 hydrogen ion and a menaquinone to produce a menaquinol. This menaquinol then reacts with a trimethylamine N-oxide reductase following the same steps as mentioned before. The third set of reactions starts with with formate interacting with a formate dehydrogenase-O resulting in a release of carbon dioxide and a hydrogen ion, this releases 2 electrons that interact with a menaquinone and two hydrogen ions. This releases a menaquinol which then reacts with a trimethylamine N-oxide reductase following the same steps as mentioned before

## Proteins
NADH-quinone oxidoreductase subunit J; NADH-quinone oxidoreductase subunit K; NADH-quinone oxidoreductase subunit E; Oxidoreductase; NADH-quinone oxidoreductase subunit G; NADH-quinone oxidoreductase subunit B; NADH-quinone oxidoreductase subunit I; Cytochrome c-type protein; NADH-quinone oxidoreductase subunit A

## Genes in the diagram
ECSE_2771, ECSE_2108, ECSE_0952, ECSE_4178

## Compounds and other labels in the diagram
Carbon dioxide; Electron; Formic acid; Hydrogen Ion; Menaquinol 8; menaquinone-8; NAD; NADH; NAD  H+; Trimethylamine; Trimethylamine N-oxide; Water

## References
PMID 7690854, PMID 8157582, PMID 9205837, PMID 9278503